phosphatidylcholine biosynthesis V

Organism: Zea mays Oh7B
Source: MaizeGDB_E2P2_Oh7B E2P2 pathway table (computationally predicted pathway/genome database)

Steps:
1. S-adenosyl-L-methionine + a phosphatidylethanolamine => a phosphatidyl-N-methylethanolamine + S-adenosyl-L-homocysteine + H+ (EC 2.1.1.17; 2.1.1.17-RXN)
   enzyme: phosphatidylethanolamine N-methyltransferase, encoded by Zm00038ab114290, Zm00038ab197700, Zm00038ab339100
2. S-adenosyl-L-methionine + a phosphatidyl-N-methylethanolamine => a phosphatidyl-N-dimethylethanolamine + H+ + S-adenosyl-L-homocysteine (EC 2.1.1.71; 2.1.1.71-RXN)
   enzyme: phosphatidyl-N-methylethanolamine N-methyltransferase, encoded by Zm00038ab187160
3. S-adenosyl-L-methionine + a phosphatidyl-N-dimethylethanolamine => a phosphatidylcholine + S-adenosyl-L-homocysteine + H+ (EC 2.1.1.71; RXN4FS-2)
   enzyme: phosphatidyl-N-methylethanolamine N-methyltransferase, encoded by Zm00038ab187160

Genes (4): Zm00038ab114290, Zm00038ab197700, Zm00038ab339100, Zm00038ab187160

Identifier: PWY-6825
Pathway class: Phosphatidylcholine Biosynthesis
Linked pathways: a phosphatidylethanolamine -> phosphatidylserine and phosphatidylethanolamine biosynthesis I
Evidence in the reference record: computational
